Organism: Rubrobacter xylanophilus DSM 9941, genome GCF_000014185.1 (Actinomycetota); 4 of 8 orthologous groups of one pathway present.

- UbiE, Ubiquinone/menaquinone biosynthesis C-methylase UbiE/MenG (COG2226): RXYL_RS00630 (WP_011563119.1, 223 aa), RXYL_RS00880 (WP_011563168.1, 275 aa), RXYL_RS01615 (WP_041328031.1, 207 aa), RXYL_RS02985 (WP_011563589.1, 218 aa), RXYL_RS04810 (WP_011563937.1, 272 aa), RXYL_RS06035 (WP_041328819.1, 262 aa), RXYL_RS09300 (WP_011564806.1, 203 aa), RXYL_RS09900 (WP_011564935.1, 245 aa), RXYL_RS14385 (WP_011565800.1, 246 aa), RXYL_RS17860 (WP_011565235.1, 267 aa)
- CypX, Cytochrome P450 (COG2124; EC 1.14.14.46): RXYL_RS05255 (WP_011564016.1, 414 aa), RXYL_RS18340 (WP_049761338.1, 185 aa), RXYL_RS18345 (WP_198004798.1, 116 aa)
  a C2-C8-saturated long-chain fatty acyl-[ACP] + 2 reduced [flavodoxin] + 3 O2 = 6-carboxyhexanoyl-[ACP] + a fatty aldehyde + 2 oxidized [flavodoxin] + 3 H2O + 3 H(+)
- BioA, Adenosylmethionine-8-amino-7-oxononanoate aminotransferase (COG0161; EC 2.6.1.62): RXYL_RS14545 (WP_011565830.1, 454 aa)
  (8S)-8-amino-7-oxononanoate + S-adenosyl-L-methionine = S-adenosyl-4-methylsulfanyl-2-oxobutanoate + (7R,8S)-7,8-diammoniononanoate
- BirA2, Biotin-protein ligase (COG0340; EC 6.3.4.15): RXYL_RS13010 (WP_011565535.1, 264 aa)
  biotin + L-lysyl-[protein] + ATP = N(6)-biotinyl-L-lysyl-[protein] + AMP + diphosphate + H(+)
Not found in this genome: BioW (COG1424), BioF (COG0156), BioD (COG0132), BioB (COG0502)

Pathway or system: Biotin biosynthesis.
